One subsystem of Tepidimonas_charontis (FreilichLab/Supplementary_methanogenesis), a genome-scale metabolic model of Tepidimonas charontis: 77 reactions and 44 genes.
The model file names no subsystems; reactions are grouped by the subsystem or pathway that their identifiers have in BiGG, VMH, KEGG or MetaCyc, so a group may be only a fragment of its pathway.

- ATP [cytosol_0] + L-Valine [extracellular_0] + H2O [cytosol_0] => H+ [cytosol_0] + L-Valine [cytosol_0] + Phosphate [cytosol_0] + ADP [cytosol_0]. nonpolar amino acid transporting ATPase (EC 3.6.3.22), encoded by fig_6666666_941700_peg_1039.
- Co2+ [cytosol_0] <=> Co2+ [extracellular_0]. cobalt transport in/out via permease (no H+), encoded by fig_6666666_941700_peg_1911.
- Phosphoenolpyruvate [cytosol_0] + GLUM [extracellular_0] <=> D-Glucosamine phosphate [cytosol_0] + Pyruvate [cytosol_0]. D-glucosamine transport via PEP:Pyr PTS, encoded by fig_6666666_941700_peg_2487.
- Phosphoenolpyruvate [cytosol_0] + Salicin [extracellular_0] <=> Salicin-6P [cytosol_0] + Pyruvate [cytosol_0]. salicin transport via PEP:Pyr PTS, encoded by fig_6666666_941700_peg_2487.
- D-Fructose [extracellular_0] + Phosphoenolpyruvate [cytosol_0] <=> D-fructose-1-phosphate [cytosol_0] + Pyruvate [cytosol_0]. D-fructose transport via PEP:Pyr PTS, encoded by fig_6666666_941700_peg_2487.
- Phosphoenolpyruvate [cytosol_0] + D-Mannitol [extracellular_0] <=> D-mannitol-1-phosphate [cytosol_0] + Pyruvate [cytosol_0]. mannitol transport via PEP:Pyr PTS, encoded by fig_6666666_941700_peg_2487.
- Phosphoenolpyruvate [cytosol_0] + N-Acetyl-D-glucosamine [extracellular_0] <=> Pyruvate [cytosol_0] + N-Acetyl-D-glucosamine 6-phosphate [cytosol_0]. N-Acetyl-D-glucosamine transport via PEP:Pyr PTS, encoded by fig_6666666_941700_peg_2487.
- Phosphoenolpyruvate [cytosol_0] + Dulcose [extracellular_0] <=> Galactitol 1-phosphate [cytosol_0] + Pyruvate [cytosol_0]. Galactitol transport via PEP:Pyr PTS, encoded by fig_6666666_941700_peg_2487.
- Phosphoenolpyruvate [cytosol_0] + Ursin [extracellular_0] <=> Arbutin-6P [cytosol_0] + Pyruvate [cytosol_0]. arbutin transport via PEP:Pyr PTS, encoded by fig_6666666_941700_peg_2487.
- Phosphoenolpyruvate [cytosol_0] + Sucrose [extracellular_0] <=> Pyruvate [cytosol_0] + 6-Phosphosucrose [cytosol_0]. sucrose transport via PEP:Pyr PTS, encoded by fig_6666666_941700_peg_2487.
- Pyruvate [cytosol_0] <=> Pyruvate [extracellular_0]. Transport Pyruvate C3H3O3, no gene assigned.
- Phosphoenolpyruvate [cytosol_0] + TRHL [extracellular_0] <=> Trehalose 6-phosphate [cytosol_0] + Pyruvate [cytosol_0]. trehalose transport via PEP:Pyr PTS, encoded by fig_6666666_941700_peg_2487.
- Phosphoenolpyruvate [cytosol_0] + Sorbitol [extracellular_0] <=> Sorbitol 6-phosphate [cytosol_0] + Pyruvate [cytosol_0]. D-sorbitol transport via PEP:Pyr PTS, encoded by fig_6666666_941700_peg_2487.
- Maltose [extracellular_0] + Phosphoenolpyruvate [cytosol_0] <=> maltose-6-phosphate [cytosol_0] + Pyruvate [cytosol_0]. maltose transport via PEP:Pyr PTS, encoded by fig_6666666_941700_peg_2487.
- Phosphoenolpyruvate [cytosol_0] + D-Mannose [extracellular_0] <=> D-mannose-6-phosphate [cytosol_0] + Pyruvate [cytosol_0]. D-mannose transport via PEP:Pyr PTS, encoded by fig_6666666_941700_peg_2487.
- D-Glucose [extracellular_0] + Phosphoenolpyruvate [cytosol_0] <=> D-glucose-6-phosphate [cytosol_0] + Pyruvate [cytosol_0]. D glucose transport via PEP Pyr PTS, encoded by fig_6666666_941700_peg_2487.
- 2 H+ [cytosol_0] + Menaquinol 8 [cytosol_0] + 0.5 O2 [cytosol_0] => 2 H+ [extracellular_0] + H2O [cytosol_0] + Menaquinone 8 [cytosol_0]. cytochrome oxidase bd (menaquinol-8: 2 protons), encoded by fig_6666666_941700_peg_2427 or fig_6666666_941700_peg_374.
- L-Glutamine [cytosol_0] <=> L-Glutamine [extracellular_0]. Transport L-Glutamine C5H10N2O3, no gene assigned.
- CO2 [cytosol_0] => CO2 [extracellular_0]. CO2 transporter via diffusion, no gene assigned.
- ATP [cytosol_0] + H2O [cytosol_0] + Isethionate [extracellular_0] => H+ [cytosol_0] + Phosphate [cytosol_0] + Isethionate [cytosol_0] + ADP [cytosol_0]. Isethionate transport via ABC system, encoded by fig_6666666_941700_peg_1687.
- Glycerol-3-phosphate [extracellular_0] + ATP [cytosol_0] + H2O [cytosol_0] => H+ [cytosol_0] + Phosphate [cytosol_0] + Glycerol-3-phosphate [cytosol_0] + ADP [cytosol_0]. ATP phosphohydrolase glycerol 3 phosphate importing (EC 3.6.3.20, 7.6.2.j), encoded by fig_6666666_941700_peg_611 or fig_6666666_941700_peg_610 or fig_6666666_941700_peg_612.
- L-Aspartate [cytosol_0] <=> L-Aspartate [extracellular_0]. Transport L-Aspartate C4H6NO4, no gene assigned.
- Propionate [cytosol_0] <=> Propionate [extracellular_0]. Transport Propionate C3H5O2, no gene assigned.
- ATP [cytosol_0] + H2O [cytosol_0] + Fe2+ [extracellular_0] => H+ [cytosol_0] + Phosphate [cytosol_0] + Fe2+ [cytosol_0] + ADP [cytosol_0]. iron (II) transport via ABC system, no gene assigned.
- fe3 [extracellular_0] + ATP [cytosol_0] + H2O [cytosol_0] => H+ [cytosol_0] + Phosphate [cytosol_0] + fe3 [cytosol_0] + ADP [cytosol_0]. ATP phosphohydrolase ferric ion transporting (EC 3.6.3.30, 7.2.2.e), no gene assigned.
- ATP [cytosol_0] + L-Leucine [extracellular_0] + H2O [cytosol_0] => H+ [cytosol_0] + Phosphate [cytosol_0] + L-Leucine [cytosol_0] + ADP [cytosol_0]. nonpolar amino acid transporting ATPase (EC 3.6.3.22), encoded by fig_6666666_941700_peg_1039.
- ATP [cytosol_0] + Cbl [extracellular_0] + H2O [cytosol_0] => H+ [cytosol_0] + Phosphate [cytosol_0] + Cbl [cytosol_0] + ADP [cytosol_0]. Cob(1)alamin transport via ABC system (EC 3.6.3.33), encoded by fig_6666666_941700_peg_122.
- ATP [cytosol_0] + H2O [cytosol_0] + ethanesulfonate [extracellular_0] => H+ [cytosol_0] + ethanesulfonate [cytosol_0] + Phosphate [cytosol_0] + ADP [cytosol_0]. ethanesulfonate transport via ABC system, encoded by fig_6666666_941700_peg_1687.
- ATP [cytosol_0] + H2O [cytosol_0] + methanesulfonate [extracellular_0] => H+ [cytosol_0] + Phosphate [cytosol_0] + ADP [cytosol_0] + methanesulfonate [cytosol_0]. methanesulfonate transport via ABC system, encoded by fig_6666666_941700_peg_1687.
- 2 H+ [extracellular_0] + NADP [cytosol_0] + NADH [cytosol_0] <=> 2 H+ [cytosol_0] + NADPH [cytosol_0] + NAD [cytosol_0]. NAD(P) transhydrogenase (EC 1.6.1.1), encoded by fig_6666666_941700_peg_2057.
- ATP [cytosol_0] + H2O [cytosol_0] + L-Histidine [extracellular_0] => H+ [cytosol_0] + Phosphate [cytosol_0] + L-Histidine [cytosol_0] + ADP [cytosol_0]. ATP phosphohydrolase polar amino acid importing (EC 3.6.3.21), encoded by fig_6666666_941700_peg_744 or fig_6666666_941700_peg_747 or fig_6666666_941700_peg_746.
- 2.5 H+ [cytosol_0] + Ubiquinol-8 [cytosol_0] + 0.5 O2 [cytosol_0] => Ubiquinone-8 [cytosol_0] + 2.5 H+ [extracellular_0] + H2O [cytosol_0]. cytochrome oxidase bo3 (ubiquinol-8: 2.5 protons), encoded by fig_6666666_941700_peg_2427 or fig_6666666_941700_peg_374.
- D-Alanine [cytosol_0] <=> D-Alanine [extracellular_0]. Transport D-Alanine C3H7NO2, no gene assigned.
- O2 [extracellular_0] <=> O2 [cytosol_0]. O2 transport via diffusion, no gene assigned.
- ATP [cytosol_0] + Pb [cytosol_0] + H2O [cytosol_0] => Pb [extracellular_0] + H+ [cytosol_0] + Phosphate [cytosol_0] + ADP [cytosol_0]. Lead (Pb+2) ABC transporter, encoded by fig_6666666_941700_peg_1534.
- D-Lactate [cytosol_0] <=> D-Lactate [extracellular_0]. Transport D-Lactate C3H5O3, no gene assigned.
- L-Lactate [cytosol_0] <=> L-Lactate [extracellular_0]. Transport L-Lactate C3H5O3, no gene assigned.
- H2S [extracellular_0] <=> H2S [cytosol_0]. h2s transport (diffusion), no gene assigned.
- L-Asparagine [cytosol_0] <=> L-Asparagine [extracellular_0]. Transport L-Asparagine C4H8N2O3, no gene assigned.
- L-Lysine [cytosol_0] <=> L-Lysine [extracellular_0]. Transport L-Lysine C6H15N2O2, no gene assigned.
- Cl- [extracellular_0] <=> Cl- [cytosol_0]. chlorideion transport out via diffusion, no gene assigned.
- ATP [cytosol_0] + H2O [cytosol_0] + Phosphate [extracellular_0] => H+ [cytosol_0] + 2 Phosphate [cytosol_0] + ADP [cytosol_0]. phosphate transporting ATPase (EC 3.6.3.27, 3.A.1.7.-, 7.3.2.1), no gene assigned.
- NH3 [extracellular_0] <=> NH3 [cytosol_0]. Ammonia transport via diffusion, encoded by fig_6666666_941700_peg_2150.
- Acetate [cytosol_0] <=> Acetate [extracellular_0]. Transport Acetate C2H3O2, no gene assigned.
- 3 Na+ [extracellular_0] + Phosphate [extracellular_0] <=> Phosphate [cytosol_0] + 3 Na+ [cytosol_0]. phosphate transport inout via three Na plus symporter (EC 2.A.58.-.-), encoded by fig_6666666_941700_peg_2324.
- Ca2+ [extracellular_0] + H+ [cytosol_0] => H+ [extracellular_0] + Ca2+ [cytosol_0]. calcium transport in/out via proton antiporter (EC 2.A.19.-.-), no gene assigned.
- D-Glutamate [cytosol_0] <=> D-Glutamate [extracellular_0]. Transport D-Glutamate C5H8NO4, no gene assigned.
- H+ [extracellular_0] + Mn2+ [extracellular_0] => Mn2+ [cytosol_0] + H+ [cytosol_0]. manganese transport in via proton symport (EC 2.A.55.-.-), no gene assigned.
- ATP [cytosol_0] + Zn2+ [extracellular_0] + H2O [cytosol_0] => H+ [cytosol_0] + Phosphate [cytosol_0] + ADP [cytosol_0] + Zn2+ [cytosol_0]. zinc transport via ABC system (EC 3.A.1.15.-, 7.2.2.s), encoded by fig_6666666_941700_peg_2282.
- H+ [extracellular_0] + Sulfate [extracellular_0] <=> H+ [cytosol_0] + Sulfate [cytosol_0]. sulfate transport in via proton symport (EC 2.A.53.-.-), encoded by fig_6666666_941700_peg_1116 or fig_6666666_941700_peg_1117.
- ATP [cytosol_0] + H2O [cytosol_0] + Taurine [extracellular_0] => H+ [cytosol_0] + Phosphate [cytosol_0] + Taurine [cytosol_0] + ADP [cytosol_0]. ATP phosphohydrolase taurine importing (EC 3.6.3.36, 3.A.1.17.-), encoded by fig_6666666_941700_peg_1687.
- ATP [cytosol_0] + butanesulfonate [extracellular_0] + H2O [cytosol_0] => H+ [cytosol_0] + Phosphate [cytosol_0] + butanesulfonate [cytosol_0] + ADP [cytosol_0]. butanesulfonate transport via ABC system, encoded by fig_6666666_941700_peg_1687.
- ATP [cytosol_0] + MOPS [extracellular_0] + H2O [cytosol_0] => H+ [cytosol_0] + Phosphate [cytosol_0] + MOPS [cytosol_0] + ADP [cytosol_0]. MOPS transport via ABC system, encoded by fig_6666666_941700_peg_1687.
- L-Glutamate [cytosol_0] <=> L-Glutamate [extracellular_0]. Transport L-Glutamate C5H8NO4, no gene assigned.
- H+ [extracellular_0] + Succinate [extracellular_0] <=> H+ [cytosol_0] + Succinate [cytosol_0]. Transport of succinate extracellular (EC 2.A.56.-.-), encoded by fig_6666666_941700_peg_1465.
- 6 H+ [cytosol_0] + 2 Cytochrome c2+ [cytosol_0] + 0.5 O2 [cytosol_0] <=> 4 H+ [extracellular_0] + 2 Cytochrome c3+ [cytosol_0] + H2O [cytosol_0]. cytochrome-c oxidase (H+/e- = 2) (EC 1.9.3.1), encoded by fig_6666666_941700_peg_2178 and fig_6666666_941700_peg_2173 and fig_6666666_941700_peg_2174.
- ATP [cytosol_0] + Cd2+ [cytosol_0] + H2O [cytosol_0] => H+ [cytosol_0] + Phosphate [cytosol_0] + ADP [cytosol_0] + Cd2+ [extracellular_0]. Cadmium translocating P type ATPase (EC 3.6.3.3, 3.6.3.46, 3.A.3.-.-), encoded by fig_6666666_941700_peg_1534.
- ATP [cytosol_0] + H2O [cytosol_0] + Spermidine [extracellular_0] => H+ [cytosol_0] + Spermidine [cytosol_0] + Phosphate [cytosol_0] + ADP [cytosol_0]. spermidine transport via ABC system (EC 3.6.3.31), encoded by fig_6666666_941700_peg_1550 and fig_6666666_941700_peg_1551 and fig_6666666_941700_peg_1549.
- ATP [cytosol_0] + Putrescine [extracellular_0] + H2O [cytosol_0] => H+ [cytosol_0] + Putrescine [cytosol_0] + Phosphate [cytosol_0] + ADP [cytosol_0]. putrescine transport via ABC system (EC 3.6.3.31), encoded by fig_6666666_941700_peg_1550 and fig_6666666_941700_peg_1551 and fig_6666666_941700_peg_1549.
- Formate [cytosol_0] <=> Formate [extracellular_0]. Transport Formate CHO2, no gene assigned.
- L-Alanine [cytosol_0] <=> L-Alanine [extracellular_0]. Transport L-Alanine C3H7NO2, no gene assigned.
- K+ [extracellular_0] <=> K+ [cytosol_0]. Potassium uptake (EC 1.A.1.-.-), encoded by fig_6666666_941700_peg_2309.
- ATP [cytosol_0] + H2O [cytosol_0] + L-Cysteate [extracellular_0] => H+ [cytosol_0] + Phosphate [cytosol_0] + L-Cysteate [cytosol_0] + ADP [cytosol_0]. cysteate transport via ABC system, encoded by fig_6666666_941700_peg_1687.
- H2O [cytosol_0] <=> H2O [extracellular_0]. H2Ot5, no gene assigned.
- Nitrate [cytosol_0] <=> Nitrate [extracellular_0]. Transport Nitrate NO3, no gene assigned.
- H+ [extracellular_0] + Fumarate [extracellular_0] <=> H+ [cytosol_0] + Fumarate [cytosol_0]. Transport of dicarboxylates extracellular (EC 2.A.56.-.-), encoded by fig_6666666_941700_peg_1465.
- ATP [cytosol_0] + H2O [cytosol_0] + Hg2+ [cytosol_0] => H+ [cytosol_0] + Phosphate [cytosol_0] + Hg2+ [extracellular_0] + ADP [cytosol_0]. Mercury (Hg+2) ABC transporter, encoded by fig_6666666_941700_peg_1534.
- Fe(III)dicitrate [extracellular_0] + ATP [cytosol_0] + H2O [cytosol_0] => H+ [cytosol_0] + Fe(III)dicitrate [cytosol_0] + Phosphate [cytosol_0] + ADP [cytosol_0]. Fe(III)dicitrate-ABC transport (EC 3.6.3.34, 7.2.2.r), encoded by fig_6666666_941700_peg_117.
- 4.5 H+ [cytosol_0] + Ubiquinone-8 [cytosol_0] + NADH [cytosol_0] <=> 3.5 H+ [extracellular_0] + Ubiquinol-8 [cytosol_0] + NAD [cytosol_0]. NADH dehydrogenase (ubiquinone-8 & 3.5 protons) (EC 1.6.5.3), encoded by fig_6666666_941700_peg_1734 and fig_6666666_941700_peg_1735 and fig_6666666_941700_peg_1736 and fig_6666666_941700_peg_1737 and fig_6666666_941700_peg_1738 and fig_6666666_941700_peg_1739 and fig_6666666_941700_peg_1740 and fig_6666666_941700_peg_1741 and fig_6666666_941700_peg_1742 and fig_6666666_941700_peg_1731 and fig_6666666_941700_peg_1743 and fig_6666666_941700_peg_1732 and fig_6666666_941700_peg_1733 and fig_6666666_941700_peg_1744.
- ATP [cytosol_0] + H2O [cytosol_0] + hexanesulfonate [extracellular_0] => H+ [cytosol_0] + Phosphate [cytosol_0] + hexanesulfonate [cytosol_0] + ADP [cytosol_0]. hexanesulfonate transport via ABC system, encoded by fig_6666666_941700_peg_1687.
- ATP [cytosol_0] + Sulfoacetate [extracellular_0] + H2O [cytosol_0] => H+ [cytosol_0] + Phosphate [cytosol_0] + Sulfoacetate [cytosol_0] + ADP [cytosol_0]. sulfoacetate transport via ABC system, encoded by fig_6666666_941700_peg_1687.
- L-Isoleucine [cytosol_0] <=> L-Isoleucine [extracellular_0]. Transport L-Isoleucine C6H13NO2, no gene assigned.
- ATP [cytosol_0] + H2O [cytosol_0] + L-Isoleucine [extracellular_0] => H+ [cytosol_0] + Phosphate [cytosol_0] + L-Isoleucine [cytosol_0] + ADP [cytosol_0]. nonpolar amino acid transporting ATPase (EC 3.6.3.22), encoded by fig_6666666_941700_peg_1039.
- ATP [cytosol_0] + Mg [extracellular_0] + H2O [cytosol_0] => H+ [cytosol_0] + Phosphate [cytosol_0] + ADP [cytosol_0] + Mg [cytosol_0]. Mg2 plus importing ATPase (EC 3.6.3.2, 7.2.2.m), no gene assigned.
- Mg [cytosol_0] <=> Mg [extracellular_0]. magnesium transport in/out via permease (no H+) (EC 1.A.35.-.-), encoded by fig_6666666_941700_peg_1911.
- ATP [cytosol_0] + H2O [cytosol_0] + Cu2+ [cytosol_0] => H+ [cytosol_0] + Phosphate [cytosol_0] + Cu2+ [extracellular_0] + ADP [cytosol_0]. Copper transporting ATPase (EC 3.6.3.-, 3.6.3.4, 3.A.3.-.-), encoded by fig_6666666_941700_peg_1133 or fig_6666666_941700_peg_1534.
- ATP [cytosol_0] + H2O [cytosol_0] + Cu2+ [extracellular_0] => H+ [cytosol_0] + Phosphate [cytosol_0] + ADP [cytosol_0] + Cu2+ [cytosol_0]. Copper transport via ABC system, encoded by fig_6666666_941700_peg_1133 or fig_6666666_941700_peg_1534.

Genes: fig_6666666_941700_peg_1039, fig_6666666_941700_peg_1911, fig_6666666_941700_peg_2487, fig_6666666_941700_peg_2427, fig_6666666_941700_peg_374, fig_6666666_941700_peg_1687, fig_6666666_941700_peg_611, fig_6666666_941700_peg_610, fig_6666666_941700_peg_612, fig_6666666_941700_peg_122, fig_6666666_941700_peg_2057, fig_6666666_941700_peg_744, fig_6666666_941700_peg_747, fig_6666666_941700_peg_746, fig_6666666_941700_peg_1534, fig_6666666_941700_peg_2150, fig_6666666_941700_peg_2324, fig_6666666_941700_peg_2282, fig_6666666_941700_peg_1116, fig_6666666_941700_peg_1117, fig_6666666_941700_peg_1133, fig_6666666_941700_peg_1465, fig_6666666_941700_peg_2178, fig_6666666_941700_peg_2173, fig_6666666_941700_peg_2174, fig_6666666_941700_peg_1550, fig_6666666_941700_peg_1551, fig_6666666_941700_peg_1549, fig_6666666_941700_peg_2309, fig_6666666_941700_peg_117, fig_6666666_941700_peg_1734, fig_6666666_941700_peg_1735, fig_6666666_941700_peg_1736, fig_6666666_941700_peg_1737, fig_6666666_941700_peg_1738, fig_6666666_941700_peg_1739, fig_6666666_941700_peg_1740, fig_6666666_941700_peg_1741, fig_6666666_941700_peg_1742, fig_6666666_941700_peg_1731, fig_6666666_941700_peg_1743, fig_6666666_941700_peg_1732, fig_6666666_941700_peg_1733, fig_6666666_941700_peg_1744

Subsystem: Transport